# Cell cycle organisation > mitosis and meiosis > sister chromatid separation > cohesin regulator complex > meiotic-specific Kleisin-type component SYN1

Organism: Capsicum annuum
Source: MapMan bin assignment (PLAZA 5.0)

Genes assigned to this bin (2):
- CAN.G1001.50
- CAN.G1432.18

Identifier: 13.3.4.1.4
Parent bin: Cell cycle organisation > mitosis and meiosis > sister chromatid separation > cohesin regulator complex
